GMP biosynthesis in Streptococcus ferus

Class: Purine metabolism. Proteins placed by automatic annotation (unreviewed entries).

Sub-pathway: GMP from XMP (L-Gln route)
Step 1 of 1: GMP synthase (glutamine-hydrolyzing) (EC 6.3.5.2). Genes: guaA (NCTC12278_00913, A0A2X3W7N7)
  XMP + L-glutamine + ATP + H2O = GMP + L-glutamate + AMP + diphosphate + 2 H(+) [RHEA:11680]
